# Glycosaminoglycan biosynthesis - heparan sulfate / heparin - Bos mutus (wild yak)
KEGG pathway bom00534
Organism: Bos mutus (wild yak) (Eukaryotes > Animals > Mammals > Artiodactyla)
Genes are placed on KEGG's reference pathway by orthology. The organism may not use every step.
Class: Metabolism > Glycan biosynthesis and metabolism

Glycosaminoglycan biosynthesis, linkage tetrasaccharide (module M00057, complete in this genome):
1) [Protein]-L-serine => (Xyl)1 (Ser)1. UDP-D-xylose + [Protein]-L-serine <=> UDP + G00154 (R05925, EC 2.4.2.26). Catalysed by protein xylosyltransferase: XYLT2 (102280747), XYLT1 (102281178).
2) (Xyl)1 (Ser)1 => (Gal)1 (Xyl)1 (Ser)1. UDP-D-galactose + G00154 <=> UDP + G00155 (R05926, EC 2.4.1.133). Catalysed by xylosylprotein 4-beta-galactosyltransferase: B4GALT7 (102274604).
3) (Gal)1 (Xyl)1 (Ser)1 => (Gal)2 (Xyl)1 (Ser)1. UDP-D-galactose + G00155 <=> UDP + G00156 (R05927, EC 2.4.1.134). Catalysed by galactosylxylosylprotein 3-beta-galactosyltransferase: B3GALT6 (102265005).
4) (Gal)2 (Xyl)1 (Ser)1 => (Gal)2 (GlcA)1 (Xyl)1 (Ser)1. UDP-D-glucuronate + G00156 <=> UDP + G00157 (R05928, EC 2.4.1.135). Catalysed by galactosylgalactosylxylosylprotein 3-beta-glucuronosyltransferase 3: B3GAT3 (102269297).

Glycosaminoglycan biosynthesis, heparan sulfate backbone (module M00059, complete in this genome):
1) (Gal)2 (GlcA)1 (Xyl)1 (Ser)1 => (Gal)2 (GlcA)1 (GlcNAc)1 (Xyl)1 (Ser)1. UDP-N-acetyl-D-glucosamine + G00157 <=> UDP + G00162 (R05930, EC 2.4.1.223). Catalysed by alpha-1,4-N-acetylglucosaminyltransferase EXTL2: EXTL2 (102267911); alpha-1,4-N-acetylglucosaminyltransferase EXTL3: EXTL3 (102265657), EXTL3 (102273632).
2) (Gal)2 (GlcA)1 (GlcNAc)1 (Xyl)1 (Ser)1 => (Gal)2 (GlcA)2 (GlcNAc)1 (Xyl)1 (Ser)1. UDP-D-glucuronate + G00162 <=> UDP + G00163 (R05935, EC 2.4.1.225). Catalysed by glucuronyl/N-acetylglucosaminyl transferase EXT1: EXT1 (102280308); glucuronyl/N-acetylglucosaminyl transferase EXT2: EXT2 (102275740).
3) (Gal)2 (GlcA)2 (GlcNAc)1 (Xyl)1 (Ser)1 => (Gal)2 (GlcA)2 (GlcNAc)2 (Xyl)1 (Ser)1. UDP-N-acetyl-D-glucosamine + G00163 <=> UDP + G00164 (R05936, EC 2.4.1.224). Catalysed by alpha-1,4-N-acetylglucosaminyltransferase EXTL1: EXTL1 (102267135); alpha-1,4-N-acetylglucosaminyltransferase EXTL3: EXTL3.

Further reactions:
- G00164 + UDP-D-glucuronate <=> G00165 + UDP (R10138, EC 2.4.1.225). Catalysed by glucuronyl/N-acetylglucosaminyl transferase EXT1: EXT1; glucuronyl/N-acetylglucosaminyl transferase EXT2: EXT2.
- G00165 + UDP-N-acetyl-D-glucosamine <=> G13062 + UDP (R10139, EC 2.4.1.224). Catalysed by glucuronyl/N-acetylglucosaminyl transferase EXT1: EXT1; glucuronyl/N-acetylglucosaminyl transferase EXT2: EXT2.

Other genes on the map:
- HS3ST1 (102279923): heparan sulfate-glucosamine 3-sulfotransferase 1 [K01024; EC 2.8.2.23]
- GLCE (102274550): glucuronic acid epimerase [K01793; EC 5.1.3.17]
- HS2ST1 (102269317): heparan sulfate 2-O-sulfotransferase 1 isoform X2 [K02513; EC 2.8.2.-]
- HS6ST1 (102284070): heparan-sulfate 6-O-sulfotransferase 1 [K02514; EC 2.8.2.-]
- NDST1 (102273343): bifunctional heparan sulfate N-deacetylase/N-sulfotransferase 1 [K02576; EC 3.5.1.-, 2.8.2.8]
- NDST2 (102277980): N-deacetylase and N-sulfotransferase 2 [K02577; EC 3.5.1.-, 2.8.2.8]
- NDST3 (102269954): bifunctional heparan sulfate N-deacetylase/N-sulfotransferase 3 [K02578; EC 3.5.1.-, 2.8.2.8]
- NDST4 (102270097): bifunctional heparan sulfate N-deacetylase/N-sulfotransferase 4 [K02579; EC 3.5.1.-, 2.8.2.8]
- HS3ST2 (102266030): heparan sulfate-glucosamine 3-sulfotransferase 2 [K07808; EC 2.8.2.29]
- HS3ST3A1 (102264332): heparan sulfate-glucosamine 3-sulfotransferase 3A1 [K07809; EC 2.8.2.30]
- HS3ST3B1 (102264905): heparan sulfate glucosamine 3-O-sulfotransferase 3B1 [K07809; EC 2.8.2.30]
- HS6ST2 (102273661): heparan-sulfate 6-O-sulfotransferase 2 isoform X1 [K08102; EC 2.8.2.-]
- HS3ST5 (102279879): heparan sulfate-glucosamine 3-sulfotransferase 5 [K08104; EC 2.8.2.23]

Modules complete in this genome:
- Glycosaminoglycan biosynthesis, linkage tetrasaccharide (M00057)
- Glycosaminoglycan biosynthesis, heparan sulfate backbone (M00059)
